D-erythroascorbate biosynthesis in Penicillium freii

Class: Cofactor biosynthesis. Proteins placed by automatic annotation (unreviewed entries).

Sub-pathway: dehydro-D-arabinono-1,4-lactone from D-arabinose
Step 2 of 2: D-arabinono-1,4-lactone oxidase (EC 1.1.3.37). Genes: ACN42_g842 (A0A101MT77)
  D-arabinono-1,4-lactone + O2 = dehydro-D-arabinono-1,4-lactone + H2O2 + H(+) [RHEA:23756]
